A KEGG organism pathway
Organism: Shewanella xiamenensis (Prokaryotes > Bacteria > other Gammaproteobacteria > Shewanella)
The steps and any description are KEGG's general ones. This genome's genes are matched to them by orthology.

Reaction sequence 1
Step 1: 3-Phospho-D-glycerate => 3-Phosphonooxypyruvate. 3-Phospho-D-glycerate + NAD+ <=> 3-Phosphonooxypyruvate + NADH + H+ (R01513, EC 1.1.1.95). Catalysed by D-3-phosphoglycerate dehydrogenase / 2-oxoglutarate reductase: serA (MKD32_17045).
Step 2: 3-Phosphonooxypyruvate => O-Phospho-L-serine. O-Phospho-L-serine + 2-Oxoglutarate <=> 3-Phosphonooxypyruvate + L-Glutamate (R04173, EC 2.6.1.52). Catalysed by phosphoserine aminotransferase: serC (MKD32_09840).
Step 3: O-Phospho-L-serine => L-Serine. O-Phospho-L-serine + H2O <=> L-Serine + Orthophosphate (R00582, EC 3.1.3.3). Catalysed by phosphoserine phosphatase: serB (MKD32_15370).

Reaction sequence 2 (genes listed for only part of it)
Step 1: Glycine => L-Serine. 5,10-Methylenetetrahydrofolate + Glycine + H2O <=> Tetrahydrofolate + L-Serine (R00945, EC 2.1.2.1). Catalysed by glycine hydroxymethyltransferase: MKD32_05455.
Step 2: L-Serine => Hydroxypyruvate. L-Serine + Glyoxylate <=> Hydroxypyruvate + Glycine (R00588, EC 2.6.1.45). Catalysed by alanine-glyoxylate transaminase / serine-glyoxylate transaminase / serine-pyruvate transaminase: MKD32_02005.
Step 3: Hydroxypyruvate => D-Glycerate. D-Glycerate + NAD+ <=> Hydroxypyruvate + NADH + H+ (R01388, EC 1.1.1.29). Catalysed by glycerate dehydrogenase: MKD32_04855.
Step 4: D-Glycerate => 2-Phospho-D-glycerate. Reaction R08572. No gene is listed for this step.
Step 5: 2-Phospho-D-glycerate <=> Phosphoenolpyruvate. 2-Phospho-D-glycerate <=> Phosphoenolpyruvate + H2O (R00658, EC 4.2.1.11). Catalysed by enolase 1/2/3: eno (MKD32_05550).
Step 6: Phosphoenolpyruvate => Oxaloacetate. Orthophosphate + Oxaloacetate <=> H2O + Phosphoenolpyruvate + CO2 (R00345, EC 4.1.1.31). Catalysed by phosphoenolpyruvate carboxylase: ppc (MKD32_01290).
Step 7: Oxaloacetate => (S)-Malate. (S)-Malate + NAD+ <=> Oxaloacetate + NADH + H+ (R00342, EC 1.1.1.37). Catalysed by malate dehydrogenase: mdh (MKD32_17450).
Step 8: (S)-Malate => L-Malyl-CoA. Reaction R01256. No gene is listed for this step.
Step 9: L-Malyl-CoA => Glyoxylate. Reaction R00473. No gene is listed for this step.
Step 10: Glyoxylate => Glycine. Reaction R00588 (MKD32_02005), as in step 2 of reaction sequence 2.

Reaction sequence 3 (genes listed for only part of it)
Step 1: Formaldehyde => Glycerone. Reaction R01440. No gene is listed for this step.
Step 2: Glycerone => Glycerone phosphate. Reaction R01011. No gene is listed for this step.
Step 3: Glycerone phosphate <=> D-Fructose 1,6-bisphosphate. D-Fructose 1,6-bisphosphate <=> Glycerone phosphate + D-Glyceraldehyde 3-phosphate (R01068, EC 4.1.2.13). Catalysed by fructose-bisphosphate aldolase, class II: fba (MKD32_16710).
Step 4: D-Fructose 1,6-bisphosphate => D-Fructose 6-phosphate. D-Fructose 1,6-bisphosphate + H2O <=> D-Fructose 6-phosphate + Orthophosphate (R00762, EC 3.1.3.11). Catalysed by fructose-1,6-bisphosphatase I: MKD32_03420.

Further reactions
* Acetate <=> Acetyl phosphate. ATP + Acetate <=> ADP + Acetyl phosphate (R00315, EC 2.7.2.1). Catalysed by acetate kinase: ackA (MKD32_07825).
* Acetyl phosphate <=> Acetyl-CoA. Acetyl-CoA + Orthophosphate <=> CoA + Acetyl phosphate (R00230, EC 2.3.1.8). Catalysed by phosphate acetyltransferase: pta (MKD32_07820).
* Acetate <=> Acetyl-CoA. ATP + Acetate + CoA <=> AMP + Diphosphate + Acetyl-CoA (R00235, EC 6.2.1.1). Catalysed by acetyl-CoA synthetase: acs (MKD32_08615).
* (2R)-3-Sulfolactate => 3-Sulfopyruvate. (2R)-3-Sulfolactate + NAD+ <=> 3-Sulfopyruvate + NADH + H+ (R07136, EC 1.1.1.37). Catalysed by malate dehydrogenase: mdh.
* L-Serine => 5,10-Methylenetetrahydromethanopterin. L-Serine + 5,6,7,8-Tetrahydromethanopterin <=> 5,10-Methylenetetrahydromethanopterin + Glycine + H2O (R09099, EC 2.1.2.1). Catalysed by glycine hydroxymethyltransferase: MKD32_05455.
* 2-Phospho-D-glycerate <=> 3-Phospho-D-glycerate (R01518, EC 5.4.2.12). Catalysed by 2,3-bisphosphoglycerate-independent phosphoglycerate mutase: gpmM (MKD32_00225).
* Formate => CO2. Formate + NAD+ <=> H+ + CO2 + NADH (R00519, EC 1.17.1.9). Catalysed by formate dehydrogenase major subunit: MKD32_19370, MKD32_19390, fdhF (MKD32_16440); formate dehydrogenase iron-sulfur subunit: fdh3B (MKD32_19375), fdh3B (MKD32_19395), fdxH (MKD32_00545), fdxH (MKD32_10150); formate dehydrogenase subunit gamma: MKD32_19260, MKD32_19380, MKD32_19400, MKD32_00550, MKD32_03730, MKD32_10155.
* Pyruvate => Phosphoenolpyruvate. ATP + Pyruvate + H2O <=> AMP + Phosphoenolpyruvate + Orthophosphate (R00199, EC 2.7.9.2). Catalysed by pyruvate, water dikinase: ppsA (MKD32_08810).
* Coenzyme F420 => Coenzyme F420-3. ATP + Coenzyme F420 + L-Glutamate <=> ADP + Coenzyme F420-3 + Orthophosphate (R09401, EC 6.3.2.32). Catalysed by gamma-F420-2:alpha-L-glutamate ligase: MKD32_11265.
* S-(Hydroxymethyl)glutathione => S-Formylglutathione. S-(Hydroxymethyl)glutathione + NAD+ <=> S-Formylglutathione + NADH + H+ (R06983, EC 1.1.1.284). Catalysed by S-(hydroxymethyl)glutathione dehydrogenase / alcohol dehydrogenase: MKD32_11030.
* S-Formylglutathione => Formate. S-Formylglutathione + H2O <=> Formate + Glutathione (R00527, EC 3.1.2.12). Catalysed by S-formylglutathione hydrolase: fghA (MKD32_11025).
* Trimethylamine N-oxide => Trimethylamine. Trimethylamine + 2 Ferricytochrome c + H2O <=> Trimethylamine N-oxide + 2 Ferrocytochrome c + 2 H+ (R02560, EC 1.7.2.3). Catalysed by trimethylamine-N-oxide reductase (cytochrome c): torA (MKD32_15325).

Other genes on the map
* torC (MKD32_15320): pentaheme c-type cytochrome TorC [K03532]
* torD (MKD32_15330): molecular chaperone TorD [K03533]

The pathway described above: Methane metabolism - Shewanella xiamenensis
KEGG pathway sxm00680
Class: Metabolism > Energy metabolism

Methane is metabolized principally by methanotrophs and methanogens in the global carbon cycle. Methanotrophs consume methane as the only source of carbon, while methanogens produce methane as a metabolic byproduct. Methylotrophs, which are microorganisms that can obtain energy for growth by oxidizing one-carbon compounds, such as methanol and methane, are situated between methanotrophs and methanogens. Methanogens can obtain energy for growth by converting a limited number of substrates to methane under anaerobic conditions. Three types of methanogenic pathways are known: CO2 to methane, methanol to methane, and acetate to methane. Methanogens use 2-mercaptoethanesulfonate (CoM; coenzyme M) as the terminal methyl carrier in methanogenesis and have four enzymes for CoM biosynthesis. Coenzyme B-Coenzyme M heterodisulfide reductase (Hdr), requiring for the final reaction steps of methanogenic pathway, is divided into two types: cytoplasmic HdrABC in most methanogens and membrane-bound HdrED in Methanosarcina species. In methanotrophs and methyltrophs methane is oxidized to form formaldehyde, which is at the diverging point for further oxidation to CO2 for energy source and assimilation for biosynthesis. There are three pathways that convert formaldehyde to C2 or C3 compounds: serine pathway, ribulose monophosphate pathway, and xylulose monophosphate pathway. The first two pathways are found in prokaryotes and the third is found in yeast. As a special case of methylotrophs, various amines can be used as carbon sources in trimethylamine metabolism.

Modules complete in this genome
* Serine biosynthesis, glycerate-3P => serine (M00020)
